# Base excision repair - Pseudoduganella chitinolytica
KEGG pathway tct03410
Organism: Pseudoduganella chitinolytica (Prokaryotes > Bacteria > Betaproteobacteria > Pseudoduganella)
Projected from a reference pathway through KEGG orthologs, so not all of it need apply to this organism.
Class: Genetic Information Processing > Replication and repair

[Genes]
nth (PX653_15105): endonuclease III [K10773; EC 3.2.2.-, 4.2.99.18]
ung (PX653_21920): uracil-DNA glycosylase [K03648; EC 3.2.2.27]
mutY (PX653_24530): A/G-specific adenine glycosylase [K03575; EC 3.2.2.31]
PX653_17830: DNA-3-methyladenine glycosylase [K03652; EC 3.2.2.21]
mutM (PX653_24540): bifunctional DNA-formamidopyrimidine glycosylase/DNA-(apurinic or apyrimidinic site) lyase [K10563; EC 3.2.2.23, 4.2.99.18]
PX653_10440: DNA-3-methyladenine glycosylase 2 family protein [K01247; EC 3.2.2.21]
PX653_27795: DNA-3-methyladenine glycosylase 2 [K01247; EC 3.2.2.21]
PX653_12070: Ada metal-binding domain-containing protein [K13529; EC 3.2.2.21]
PX653_19060: DNA-3-methyladenine glycosylase I [K01246; EC 3.2.2.20]
PX653_25020: DNA-3-methyladenine glycosylase I [K01246; EC 3.2.2.20]
PX653_10910: uracil-DNA glycosylase [K21929; EC 3.2.2.27]
PX653_18945: UdgX family uracil-DNA binding protein [K21929; EC 3.2.2.27]
xth (PX653_04340): exodeoxyribonuclease III [K01142; EC 3.1.11.2]
PX653_12975: exodeoxyribonuclease III [K01142; EC 3.1.11.2]
PX653_16835: exodeoxyribonuclease III [K01142; EC 3.1.11.2]
polA (PX653_16345): DNA polymerase I [K02335; EC 2.7.7.7]
recJ (PX653_08155): single-stranded-DNA-specific exonuclease RecJ [K07462; EC 3.1.-.-]
ligA (PX653_05120): NAD-dependent DNA ligase LigA [K01972; EC 6.5.1.2]
